Organism: Phyllobacterium bourgognense. Proteins placed by automatic annotation (unreviewed entries).

Sub-pathway: FAD from FMN
Step 1 of 1: FAD synthase (EC 2.7.7.2); riboflavin kinase (EC 2.7.1.26). Genes: C7476_101531 (A0A368Z5N9)
  FMN + ATP + H(+) = FAD + diphosphate [RHEA:17237]
  riboflavin + ATP = FMN + ADP + H(+) [RHEA:14357]

Pathway: FAD biosynthesis (cofactor biosynthesis) in Phyllobacterium bourgognense.
